One subsystem of EMBL GEMs Paraburkholderia acidipaludis NBRC 101816, a genome-scale metabolic model of Paraburkholderia acidipaludis NBRC 101816: 4 reactions and 7 genes.
The model file names no subsystems; reactions are grouped by the subsystem or pathway that their identifiers have in BiGG, VMH, KEGG or MetaCyc, so a group may be only a fragment of its pathway.

reaction | equation | compartment | EC | gene rule | PMID
Methylglyoxal synthase | Dihydroxyacetone phosphate → Methylglyoxal + Phosphate | cytosol | 4.2.3.3 | WP_027795508.1 (can also be spontaneous) | -
Aldose reductase (methylglyoxal) | H+ + Methylglyoxal + NADPH → Acetol + NADP+ | cytosol | 1.1.1.- | WP_027793252.1 or WP_027794163.1 or WP_027797612.1 | -
Lactoylglutathione lyase | Reduced glutathione + Methylglyoxal → (R)-S-Lactoylglutathione | cytosol | 4.4.1.5 | WP_027794321.1 | -
Hydroxyacylglutathione hydrolase | H2O + (R)-S-Lactoylglutathione → Reduced glutathione + H+ + D-Lactate | cytosol | 3.1.2.6 | WP_027795227.1 or WP_027797748.1 | -

Subsystem: Methylglyoxal Metabolism